Organism: Latilactobacillus sakei subsp. sakei 23K. Proteins placed by automatic annotation (unreviewed entries).

Sub-pathway: propanoate from L-threonine
Step 1 of 4: threonine ammonia-lyase (EC 4.3.1.19). Genes: tdcB (LCA_0572, Q38Y53)
  L-threonine = 2-oxobutanoate + NH4(+) [RHEA:22108]

Pathway: L-threonine degradation via propanoate pathway (amino-acid degradation) in Latilactobacillus sakei subsp. sakei 23K.
